7-cyano-7-deazaguanine biosynthesis in Dethiosulfatibacter aminovorans DSM 17477

Class: Purine metabolism. Proteins placed by automatic annotation (unreviewed entries).

Member: 6-carboxytetrahydropterin synthase (EC 4.1.2.50). Genes: SAMN02745751_00224 (A0A1M6AS51)
  7,8-dihydroneopterin 3'-triphosphate + H2O = 6-carboxy-5,6,7,8-tetrahydropterin + triphosphate + acetaldehyde + 2 H(+) [RHEA:27966]
Member: 7-carboxy-7-deazaguanine synthase (EC 4.3.99.3). Genes: queE (SAMN02745751_00225, A0A1M6ARU2)
  6-carboxy-5,6,7,8-tetrahydropterin + H(+) = 7-carboxy-7-carbaguanine + NH4(+) [RHEA:27974]
Member: 7-cyano-7-deazaguanine synthase (EC 6.3.4.20). Genes: queC (SAMN02745751_00227, A0A1M6AS06)
  7-carboxy-7-carbaguanine + NH4(+) + 2 ATP = 7-cyano-7-carbaguanine + 2 AMP + 2 diphosphate + 2 H(+) [RHEA:27982]
